Organism: Davidia involucrata
Source: MapMan bin assignment (PLAZA 5.0)

Proteome (103):
Dinv01266 Dinv02780 Dinv03900 Dinv08426 Dinv08851 Dinv10298 Dinv10530 Dinv10693 Dinv11532 Dinv11810 Dinv12274 Dinv13223 Dinv14034 Dinv15271 Dinv15626 Dinv15689 Dinv15734 Dinv15886 Dinv17757 Dinv17769 Dinv18054 Dinv18180 Dinv19719 Dinv19942 Dinv20287
Dinv20395 Dinv21144 Dinv21177 Dinv21404 Dinv21774 Dinv22464 Dinv22837 Dinv22971 Dinv22972 Dinv23292 Dinv23500 Dinv24024 Dinv24172 Dinv24642 Dinv24822 Dinv25032 Dinv25547 Dinv25575 Dinv25983 Dinv25984 Dinv25985 Dinv26264 Dinv27175 Dinv28116 Dinv28542
Dinv28544 Dinv28545 Dinv28546 Dinv28682 Dinv28725 Dinv29533 Dinv29913 Dinv29938 Dinv30731 Dinv30804 Dinv31343 Dinv31711 Dinv31735 Dinv32267 Dinv32369 Dinv32803 Dinv32918 Dinv32919 Dinv33157 Dinv33268 Dinv33747 Dinv33950 Dinv34169 Dinv34580 Dinv34768
Dinv34770 Dinv34821 Dinv34955 Dinv35256 Dinv35710 Dinv36250 Dinv37208 Dinv37253 Dinv37603 Dinv37765 Dinv37833 Dinv37933 Dinv38417 Dinv38689 Dinv38905 Dinv40825 Dinv41394 Dinv41430 Dinv42050 Dinv42373 Dinv42547 Dinv42878 Dinv43222 Dinv43699 Dinv43853
Dinv44506 Dinv44562 Dinv44632

Processome (40):
Dinv34904, Dinv43297, Dinv42804, Dinv20143, Dinv44943, Dinv03058, Dinv32788, Dinv39175, Dinv24670, Dinv34572, Dinv37065, Dinv01990, Dinv40893, Dinv30566, Dinv06595, Dinv41799, Dinv31810, Dinv11286, Dinv14174, Dinv00035, Dinv13911, Dinv10164, Dinv39486, Dinv20637, Dinv22477,
Dinv33871, Dinv33896, Dinv07536, Dinv33059, Dinv37343, Dinv42475, Dinv29141, Dinv39990, Dinv31275, Dinv20063, Dinv25021, Dinv41802, Dinv39213, Dinv39214, Dinv14546

MapMan bin: Protein biosynthesis > ribosome biogenesis > small ribosomal subunit (SSU)
Identifier: 17.1.3
Parent bin: Protein biosynthesis > ribosome biogenesis
Child terms with annotated genes: Protein biosynthesis > ribosome biogenesis > small ribosomal subunit (SSU) > SSU proteome (103); Protein biosynthesis > ribosome biogenesis > small ribosomal subunit (SSU) > SSU processome (40)
